GTF2H2C: predicted functional interactions
Reactome functional interaction network. Organism: Homo sapiens.

- GTF2H2C has a predicted functional interaction (classifier score) with GTF2H3 (0.94), GTF2H4 (0.94), GTF2H5 (0.94), MNAT1 (0.90).